A KEGG organism pathway
Organism: Actinoplanes ianthinogenes (Prokaryotes > Bacteria > Actinomycetota > Actinoplanes)
Genes are placed on KEGG's reference pathway by orthology. The organism may not use every step.

## Reaction sequence 1
Step 1: L-Glutamate => 4-Aminobutanoate. L-Glutamate <=> 4-Aminobutanoate + CO2 (R00261, EC 4.1.1.15). Catalysed by glutamate decarboxylase: gadB (Aiant_07150).
Step 2: 4-Aminobutanoate <=> Succinate semialdehyde. 4-Aminobutanoate + 2-Oxoglutarate <=> Succinate semialdehyde + L-Glutamate (R01648, EC 2.6.1.19). Catalysed by 4-aminobutyrate aminotransferase: Aiant_11530; 4-aminobutyrate aminotransferase / (S)-3-amino-2-methylpropionate transaminase / 5-aminovalerate transaminase: Aiant_70630, gabT (Aiant_88180).
Step 3: Succinate semialdehyde => Succinate. Succinate semialdehyde + NAD+ + H2O <=> Succinate + NADH + H+ (R00713, EC 1.2.1.16). Catalysed by succinate-semialdehyde dehydrogenase / glutarate-semialdehyde dehydrogenase: Aiant_03480, Aiant_71790, Aiant_88190. Alternatively: Succinate semialdehyde + NADP+ + H2O <=> Succinate + NADPH + H+ (R00714, EC 1.2.1.16, 1.2.1.79). Catalysed by succinate-semialdehyde dehydrogenase / glutarate-semialdehyde dehydrogenase: Aiant_03480, Aiant_71790, Aiant_88190.

## Further reactions
  L-Glutamate <=> Ammonia + 2-Oxoglutarate. L-Glutamate + NAD+ + H2O <=> 2-Oxoglutarate + Ammonia + NADH + H+ (R00243, EC 1.4.1.2). Catalysed by glutamate dehydrogenase: Aiant_32480.
  L-Glutamate <=> Ammonia + 2-Oxoglutarate. L-Glutamate + NADP+ + H2O <=> 2-Oxoglutarate + Ammonia + NADPH + H+ (R00248, EC 1.4.1.13). Catalysed by glutamate synthase (NADPH) large chain: Aiant_61470; glutamate synthase (NADPH) small chain: gltD (Aiant_61480).
  L-Glutamine + 2-Oxoglutarate => L-Glutamate. 2 L-Glutamate + NADP+ <=> L-Glutamine + 2-Oxoglutarate + NADPH + H+ (R00114, EC 1.4.1.13). Catalysed by glutamate synthase (NADPH) large chain: Aiant_61470; glutamate synthase (NADPH) small chain: gltD.
  L-Glutamate => L-Glutamine. ATP + L-Glutamate + Ammonia <=> ADP + Orthophosphate + L-Glutamine (R00253, EC 6.3.1.2). Catalysed by glutamine synthetase: Aiant_30670, glnA2 (Aiant_58060), glnA (Aiant_58300), Aiant_69820.
  L-Glutamine => Ammonia + L-Glutamate. L-Glutamine + H2O <=> L-Glutamate + Ammonia (R00256, EC 3.5.1.2, 6.3.5.5). Catalysed by glutaminase: glsA2 (Aiant_04700); carbamoyl-phosphate synthase large subunit: carB (Aiant_21580); carbamoyl-phosphate synthase small subunit: carA (Aiant_21590); phosphoribosylformylglycinamidine synthase subunit PurQ / glutaminase: purL_1 (Aiant_44120).
  L-Glutamine => Carbamoyl phosphate. 2 ATP + L-Glutamine + HCO3- + H2O <=> 2 ADP + Orthophosphate + L-Glutamate + Carbamoyl phosphate (R00575, EC 6.3.5.5). Catalysed by carbamoyl-phosphate synthase large subunit: carB; carbamoyl-phosphate synthase small subunit: carA.
  2-Oxoglutaramate => 2-Oxoglutarate. 2-Oxoglutaramate + H2O <=> 2-Oxoglutarate + Ammonia (R00269, EC 3.5.1.3). Catalysed by omega-amidase: mtnU (Aiant_07860).
  L-Glutamine => D-Glucosamine 6-phosphate. L-Glutamine + D-Fructose 6-phosphate <=> L-Glutamate + D-Glucosamine 6-phosphate (R00768, EC 2.6.1.16). Catalysed by glutamine---fructose-6-phosphate transaminase (isomerizing): Aiant_28230, Aiant_34020, glmS (Aiant_50010).
  L-Glutamine => 5-Phosphoribosylamine. 5-Phosphoribosylamine + Diphosphate + L-Glutamate <=> L-Glutamine + 5-Phospho-alpha-D-ribose 1-diphosphate + H2O (R01072, EC 2.4.2.14). Catalysed by amidophosphoribosyltransferase: purF (Aiant_44160).
  (S)-1-Pyrroline-5-carboxylate <=> L-Glutamate. (S)-1-Pyrroline-5-carboxylate + NAD+ + 2 H2O <=> L-Glutamate + NADH + H+ (R00707, EC 1.2.1.88). Catalysed by 1-pyrroline-5-carboxylate dehydrogenase: putA_2 (Aiant_52520); RHH-type transcriptional regulator, proline utilization regulon repressor / proline dehydrogenase / delta 1-pyrroline-5-carboxylate dehydrogenase: Aiant_13170.
  (S)-1-Pyrroline-5-carboxylate <=> L-Glutamate. (S)-1-Pyrroline-5-carboxylate + NADP+ + 2 H2O <=> L-Glutamate + NADPH + H+ (R00708, EC 1.2.1.88). Catalysed by 1-pyrroline-5-carboxylate dehydrogenase: putA_2; RHH-type transcriptional regulator, proline utilization regulon repressor / proline dehydrogenase / delta 1-pyrroline-5-carboxylate dehydrogenase: Aiant_13170.
  L-Alanine <=> Pyruvate. L-Alanine + 2-Oxoglutarate <=> Pyruvate + L-Glutamate (R00258, EC 2.6.1.2). Catalysed by alanine-synthesizing transaminase: Aiant_25540.
  Pyruvate => L-Alanine. L-Alanine + NAD+ + H2O <=> Pyruvate + Ammonia + NADH + H+ (R00396, EC 1.4.1.1). Catalysed by alanine dehydrogenase: ald (Aiant_11990), Aiant_19950.
  2-Oxosuccinamate => Oxaloacetate. 2-Oxosuccinamate + H2O <=> Oxaloacetate + Ammonia (R00348, EC 3.5.1.3). Catalysed by omega-amidase: mtnU.
  L-Aspartate <=> Oxaloacetate. L-Aspartate + 2-Oxoglutarate <=> Oxaloacetate + L-Glutamate (R00355, EC 2.6.1.1). Catalysed by aspartate aminotransferase: Aiant_68250, Aiant_76720.
  L-Aspartate => Oxaloacetate. L-Aspartate + H2O + Oxygen <=> Oxaloacetate + Ammonia + Hydrogen peroxide (R00357, EC 1.4.3.16). Catalysed by L-aspartate oxidase: nadB (Aiant_39200).
  L-Aspartate <=> L-Asparagine. ATP + L-Aspartate + L-Glutamine + H2O <=> AMP + Diphosphate + L-Asparagine + L-Glutamate (R00578, EC 6.3.5.4). Catalysed by asparagine synthase (glutamine-hydrolysing): Aiant_07990, asnB_1 (Aiant_26740), asnB_2 (Aiant_86520).
  L-Aspartate => N6-(1,2-Dicarboxyethyl)-AMP. GTP + IMP + L-Aspartate <=> GDP + Orthophosphate + N6-(1,2-Dicarboxyethyl)-AMP (R01135, EC 6.3.4.4). Catalysed by adenylosuccinate synthase: purA_1 (Aiant_25120), purA_2 (Aiant_44050).
  N6-(1,2-Dicarboxyethyl)-AMP => Fumarate. N6-(1,2-Dicarboxyethyl)-AMP <=> Fumarate + AMP (R01083, EC 4.3.2.2). Catalysed by adenylosuccinate lyase: Aiant_44100.
  L-Aspartate => N-Carbamoyl-L-aspartate. Carbamoyl phosphate + L-Aspartate <=> Orthophosphate + N-Carbamoyl-L-aspartate (R01397, EC 2.1.3.2). Catalysed by aspartate carbamoyltransferase catalytic subunit: pyrB (Aiant_21610).
  L-Aspartate => N-(L-Arginino)succinate. ATP + L-Citrulline + L-Aspartate <=> AMP + Diphosphate + N-(L-Arginino)succinate (R01954, EC 6.3.4.5). Catalysed by argininosuccinate synthase: argG (Aiant_20960).
  N-(L-Arginino)succinate => Fumarate. N-(L-Arginino)succinate <=> Fumarate + L-Arginine (R01086, EC 4.3.2.1). Catalysed by argininosuccinate lyase: argH (Aiant_20910).

## Compounds on the reference map, across all species
Ammonia; Pyruvate; L-Glutamate; 2-Oxoglutarate; Oxaloacetate; L-Alanine; Succinate; L-Aspartate; L-Glutamine; Fumarate; L-Asparagine; Citrate; Carbamoyl phosphate; Succinate semialdehyde; 4-Aminobutanoate; D-Glucosamine 6-phosphate; D-Aspartate; N-Carbamoyl-L-aspartate; 2-Oxoglutaramate; N-Acetyl-L-aspartate; 2-Oxosuccinamate; 5-Phosphoribosylamine; N-(L-Arginino)succinate; N6-(1,2-Dicarboxyethyl)-AMP; (S)-1-Pyrroline-5-carboxylate; N-Acetylaspartylglutamate; beta-Citryl-L-glutamate; N-Acetylaspartylglutamylglutamate

Name of this pathway: Alanine, aspartate and glutamate metabolism - Actinoplanes ianthinogenes
KEGG pathway aih00250
Class: Metabolism > Amino acid metabolism

## Modules complete in this genome
  GABA (gamma-Aminobutyrate) shunt (M00027)

## Related pathways
  Glycolysis / Gluconeogenesis; Citrate cycle (TCA cycle); Arginine biosynthesis; Purine metabolism; Pyrimidine metabolism; Glycine, serine and threonine metabolism; Monobactam biosynthesis; Lysine biosynthesis; Arginine and proline metabolism; Histidine metabolism; beta-Alanine metabolism; Cyanoamino acid metabolism; D-Amino acid metabolism; Glutathione metabolism; Amino sugar and nucleotide sugar metabolism; Pyruvate metabolism; Glyoxylate and dicarboxylate metabolism; Butanoate metabolism; C5-Branched dibasic acid metabolism; Nicotinate and nicotinamide metabolism; Pantothenate and CoA biosynthesis; Porphyrin metabolism; Nitrogen metabolism
